# Rhodobacteraceae bacterium Araon29

Carbohydrate-active enzymes of this genome, by CAZy family (locus or protein name [GenBank protein]).
Taxonomy ID: 2681989
Lineage: cellular organisms; Bacteria; Pseudomonadati; Pseudomonadota; Alphaproteobacteria; Rhodobacterales; Paracoccaceae; unclassified Paracoccaceae
Glycoside Hydrolases (GH) in 14 proteins; GlycosylTransferases (GT) in 24 proteins; Carbohydrate Esterases (CE) in 3 proteins; Carbohydrate-Binding Modules (CBM) in 3 proteins

GH3
  GN278_06865 [XAT60559.1]
GH4
  GN278_08645 (MelA) [XAT60798.1]
  GN278_01110 [XAT59550.1]
GH20
  GN278_04090 [XAT60064.1]
GH23
  GN278_02190 [XAT59735.1]
GH42
  GN278_08670 [XAT60801.1]
GH43+CBM91
  GN278_01100 [XAT59548.1]
GH103
  GN278_14810 [XAT61918.1]
GH108
  GN278_12515 (fragment) [XAT61502.1]
  GN278_00325 [XAT59407.1]
GH188
  GN278_07680 [XAT60697.1]
GHnc
  GN278_16205 [XAT62171.1]
  GN278_17695 [XAT62441.1]
  GN278_04200 [XAT60086.1]
GT2
  GN278_10740 [XAT61175.1]
  GN278_05240 [XAT60273.1]
  GN278_06795 [XAT60545.1]
  GN278_06490 [XAT60496.1]
  GN278_07745 [XAT60710.1]
GT4
  GN278_12205 (fragment) [XAT61445.1]
  GN278_10805 [XAT61188.1]
  GN278_10800 [XAT61187.1]
  GN278_16285 [XAT62186.1]
  GN278_10790 [XAT61185.1]
GT14
  GN278_16145 [XAT62160.1]
  GN278_17450 [XAT62401.1]
GT19
  GN278_09245 (LpxB) [XAT60902.1]
GT28
  GN278_12410 [XAT61483.1]
GT30
  GN278_12260 [XAT61455.1]
  GN278_14225 [XAT61809.1]
GT32
  GN278_02500 [XAT62512.1]
GT41
  GN278_09925 [XAT61027.1]
GT51
  GN278_08430 [XAT60758.1]
  GN278_14480 [XAT61858.1]
GT107+GT107
  GN278_06380 [XAT62570.1]
GT119
  GN278_02515 (RodA) [XAT59789.1]
  GN278_12415 [XAT61484.1]
GTnc
  GN278_02490 [XAT59785.1]
CE4
  GN278_02165 (PuuE) [XAT59730.1]
CE9
  GN278_04035 (NagA) [XAT62535.1]
CE11
  GN278_12375 [XAT61476.1]
CBM50
  GN278_09565 [XAT60957.1]
  GN278_11985 [XAT61405.1]